Secondary metabolism > phenolics > flavonoid biosynthesis > dihydroflavonols
Spirodela polyrhiza, MapMan bin assignment (PLAZA 5.0)

Identifier: 9.2.2.5
Parent bin: Secondary metabolism > phenolics > flavonoid biosynthesis
Child terms with annotated genes: Secondary metabolism > phenolics > flavonoid biosynthesis > dihydroflavonols > flavonoid 3'-hydroxylase (3); Secondary metabolism > phenolics > flavonoid biosynthesis > dihydroflavonols > flavanone 3-hydroxylase (1)

Secondary metabolism > phenolics > flavonoid biosynthesis > dihydroflavonols > flavonoid 3'-hydroxylase (3):
- Spipo0G0155000
- Spipo2G0086700
- Spipo2G0086600

Secondary metabolism > phenolics > flavonoid biosynthesis > dihydroflavonols > flavanone 3-hydroxylase (1):
- Spipo1G0061600
